IFT88: predicted functional interactions
Reactome functional interaction network. Organism: Homo sapiens.

- IFT88 has a predicted functional interaction (classifier score) with CEP164 (0.89), IFT70A (0.94), LCA5 (0.89).